Blood-based neuroinflammation markers
Organism: Rattus norvegicus. WikiPathways WP5548.
This pathway was inferred from Homo sapiens pathway WP5548.gpml (WP5548_r139778) with a 91.0% conversion rate.
Classified as: cytokine and chemokine mediated signaling pathway; nervous system disease pathway; blood cell; immune system disease pathway; long COVID

This figure presents a comprehensive overview of molecular markers associated with neuroinflammation, specifically focusing on potential blood-based markers. Markers are organized by biological function and relevance to specific neuroimmune processes. The markers are grouped into seven categories, including systemic innate-immune mediators; blood–brain barrier (BBB) disruption and vascular endothelial injury; glial activation, which is subdivided into astrocyte and microglial activation; neuromodulators and neuropeptides; neuronal injury markers; the neurotoxic metabolite quinolinic acid, a neuroactive product of the kynurenine pathway; and neurotrophic factors.


Also drawn, without a connecting line: (Trem2, Trem1, Tspo); (Grn, Bdnf, Adm); (Olr1, Gfap, S100b); (TAC1, AABR07036498.1 (LOC102553848)); (Ccl9, Cx3cl1, Ccl5, CCL2, Ccl11); (Tnf, Il1b, Il6); (Chi3l1, Gfap, S100b); Nefl; Quinolinic acid; Mptx1

Members (22): Ccl9, Tac1, Chi3l1, LOC102553848, Cx3cl1, Olr1, Tnf, Gfap, Trem2, Ccl5, Ccl2, Trem1, S100b, Grn, Nefl, Ccl11, Bdnf, Mptx1, Tspo, Il1b, Adm, Il6

Compounds: Quinolinic acid

Linked pathways: Kynurenine pathway
Diagram labels: Neuroinflammation markers; Systemic innate-immune mediators; Neuromodulators and neuropeptides; Neuronal injury markers; Kynurenine pathway metabolites; Chemokines; Cytokines; Acute-phase proteins; Glial activation; Neurotrophic factors; BBB disruption & vascular endothelial injury; Microglial activation; Astrocyte activation
Literature for components:
- Ccl9: PMID 33063745
- TAC1: PMID 23819099
- Chi3l1: PMID 21562723, 39456697, 32920471
- AABR07036498.1 (LOC102553848): PMID 32705487
- Cx3cl1: PMID 39456697, 18378084
- Olr1: PMID 39576412
- Quinolinic acid: PMID 19526301, 24089628
- Gfap: PMID 39456697, 30611668
- Trem2: PMID 29685286, 39456697
- Ccl5: PMID 33063745
- CCL2: PMID 16307829
- Trem1: PMID 38050264
- S100b: PMID 20105309, 38058025, 30611668
- Grn: PMID 30862089, 23041626
- Nefl: PMID 39456697, 31961243
- Ccl11: PMID 35690992
- Bdnf: PMID 35749045, 16783499
- Mptx1: PMID 23018453
- Tspo: PMID 25345894
- Adm: PMID 23968191
References:
- Vacinova G et al. (2021) Regulated upon activation, normal T cell expressed and secreted (RANTES) levels in the peripheral blood of patients with Alzheimer's disease. Neural Regen Res. PMID 33063745
- Lu Q et al. (2023) TREM1 as a novel prognostic biomarker and tumor immune microenvironment evaluator in glioma. Medicine (Baltimore). PMID 38050264
- Braidy N et al. (2009) Mechanism for quinolinic acid cytotoxicity in human astrocytes and neurons. Neurotox Res. PMID 19526301
- Martens LH et al. (2012) Progranulin deficiency promotes neuroinflammation and neuron loss following toxin-induced injury. J Clin Invest. PMID 23041626
- Lugo-Huitrón R et al. . PMID 24089628
- Galimberti D et al. (2006) Serum MCP-1 levels are increased in mild cognitive impairment and mild Alzheimer's disease. Neurobiol Aging. PMID 16307829
- Chaves ML et al. (2010) Serum levels of S100B and NSE proteins in Alzheimer's disease patients. J Neuroinflammation. PMID 20105309
- Asgarzadeh A et al. (2022) Serum Brain-Derived Neurotrophic Factor (BDNF) in COVID-19 Patients and its Association with the COVID-19 Manifestations. J Mol Neurosci. PMID 35749045
- Liu GJ et al. (2014) The 18 kDa translocator protein, microglia and neuroinflammation. Brain Pathol. PMID 25345894
- Choi J et al. (2011) Plasma level of chitinase 3-like 1 protein increases in patients with early Alzheimer's disease. J Neurol. PMID 21562723
- Yasutake C et al. (2006) Serum BDNF, TNF-alpha and IL-1beta levels in dementia patients: comparison between Alzheimer's disease and vascular dementia. Eur Arch Psychiatry Clin Neurosci. PMID 16783499
- Bekris LM et al. (2018) Soluble TREM2 and biomarkers of central and peripheral inflammation in neurodegenerative disease. J Neuroimmunol. PMID 29685286
- Srpova B et al. (2021) Serum neurofilament light chain reflects inflammation-driven neurodegeneration andpredicts delayed brain volume loss in early stage of multiple sclerosis. Mult Scler. PMID 31961243
- Carter SF et al. (2019) Astrocyte Biomarkers in Alzheimer's Disease. Trends Mol Med. PMID 30611668
- Yue Hu et al. (2024) Lectin-Like Oxidized Low-Density Lipoprotein Receptor-1 (LOX-1): A Potential Therapeutic Target in Ischemic Stroke Transl Stroke Res. PMID 39576412
- Mendsaikhan A et al. (2019) Microglial Progranulin: Involvement in Alzheimer's Disease and Neurodegenerative Diseases. Cells. PMID 30862089
- Hsuchou H et al. (2012) C-reactive protein increases BBB permeability: implications for obesity and neuroinflammation. Cell Physiol Biochem. PMID 23018453
- Dhauria M et al. (2024) Blood-Based Biomarkers in Alzheimer's Disease: Advancing Non-Invasive Diagnostics and Prognostics. Int J Mol Sci. PMID 39456697
- Liu J et al. (2014) Correlation of adrenomedullin gene expression in peripheral blood leukocytes with severity of ischemic stroke. Int J Neurosci. PMID 23968191
- Nazarinia D et al. (2022) Eotaxin-1 (CCL11) in neuroinflammatory disorders and possible role in COVID-19 neurologic complications. Acta Neurol Belg. PMID 35690992
- Vergallo A et al. (2020) Association of plasma YKL-40 with brain amyloid-β levels, memory performance, and sex in subjective memory complainers. Neurobiol Aging. PMID 32920471
- Kim TS et al. (2008) Changes in the levels of plasma soluble fractalkine in patients with mild cognitive impairment and Alzheimer's disease. Neurosci Lett. PMID 18378084
- Zhilu Sun et al. (2025) Exploring OLR1-mediated inflammatory mechanisms in the hematoma microenvironment of acute intracerebral hemorrhage https://doi.org/10.1016/j.neuroscience.2025.03.035.
- Conti E et al. (2021) Serum DBI and biomarkers of neuroinflammation in Alzheimer's disease and delirium. Neurol Sci. PMID 32705487
- Lewis KM et al. (2013) Blocking neurogenic inflammation for the treatment of acute disorders of the central nervous system. Int J Inflam. PMID 23819099
- Domingues C et al. (2017) Impact of Cytokines and Chemokines on Alzheimer's Disease Neuropathological Hallmarks. Curr Alzheimer Res. PMID 28317487
- Gayger-Dias V et al. (2023) How S100B crosses brain barriers and why it is considered a peripheral marker of brain injury. Exp Biol Med (Maywood). PMID 38058025